3-chlorocatechol degradation in Eoetvoesiella caeni

Class: Aromatic compound metabolism. Proteins placed by automatic annotation (unreviewed entries).

Other members. Genes: DFR37_11389 (A0A366H359)
